Organism: Rattus norvegicus (translated from human by orthology)
Evidence: text mining, prediction, high-throughput screens or automatic expansion of pathway diagrams; not curated as such by hand

Text-mined or predicted regulation:
- Egf acts on [this gene product] [BEL-Large-Corpus; PMID 17081983]
- Transcription factors without a cited paper, each regulates transcription of [this gene product]: A0A8I5ZMQ8, Esr1, Fos, Spi1 [PAZAR, DoRothEA confidence D]

Target: Cfap44
Identifier: D3ZXR2